Streptomycin biosynthesis - Flavobacterium arcticum
KEGG pathway fat00521
Organism: Flavobacterium arcticum (Prokaryotes > Bacteria > Bacteroidota > Flavobacterium)
The steps and any description are KEGG's general ones. This genome's genes are matched to them by orthology.
Class: Metabolism > Biosynthesis of other secondary metabolites

dTDP-L-Rha biosynthesis, Glc-1P => dTDP-L-Rha (module M00793, complete in this genome)
1. D-Glucose 1-phosphate => dTDP-glucose. dTTP + D-Glucose 1-phosphate <=> Diphosphate + dTDP-glucose (R02328, EC 2.7.7.24). Catalysed by glucose-1-phosphate thymidylyltransferase: rfbA (DVK85_05340), DVK85_05545.
2. dTDP-glucose => dTDP-4-oxo-6-deoxy-D-glucose. dTDP-glucose <=> dTDP-4-oxo-6-deoxy-D-glucose + H2O (R06513, EC 4.2.1.46). Catalysed by dTDP-glucose 4,6-dehydratase: rfbB (DVK85_05335), DVK85_05400.
3. dTDP-4-oxo-6-deoxy-D-glucose <=> dTDP-4-dehydro-beta-L-rhamnose (R06514, EC 5.1.3.13). Catalysed by dTDP-4-dehydrorhamnose 3,5-epimerase: rfbC (DVK85_05345).
4. dTDP-4-dehydro-beta-L-rhamnose => dTDP-L-rhamnose. dTDP-L-rhamnose + NADP+ <=> dTDP-4-dehydro-beta-L-rhamnose + NADPH + H+ (R02777, EC 1.1.1.133). Catalysed by dTDP-4-dehydrorhamnose reductase: rfbD (DVK85_05350).

Further reactions
  D-Glucose 1-phosphate <=> D-Glucose 6-phosphate (R08639, EC 5.4.2.2). Catalysed by phosphoglucomutase: DVK85_13225.

Modules complete in this genome
  dTDP-L-Rha biosynthesis, Glc-1P => dTDP-L-Rha (M00793)
